Protein lipoylation via endogenous pathway in Mycolicibacterium neoaurum VKM Ac-1815D

Class: Protein modification. Proteins placed by automatic annotation (unreviewed entries).

Sub-pathway: protein N(6)-(lipoyl)lysine from octanoyl-[acyl-carrier-protein]
Step 1 of 2: lipoyl(octanoyl) transferase (EC 2.3.1.181). Genes: lipB (D174_18080, V5XD29)
  octanoyl-[ACP] + L-lysyl-[protein] = N(6)-octanoyl-L-lysyl-[protein] + holo-[ACP] + H(+) [RHEA:17665]
Step 2 of 2: lipoyl synthase (EC 2.8.1.8). Genes: lipA (D174_18085, V5XF80)
  [[Fe-S] cluster scaffold protein carrying a second [4Fe-4S](2+) cluster] + N(6)-octanoyl-L-lysyl-[protein] + 2 oxidized [2Fe-2S]-[ferredoxin] + 2 S-adenosyl-L-methionine + 4 H(+) = [[Fe-S] cluster scaffold protein] + N(6)-[(R)-dihydrolipoyl]-L-lysyl-[protein] + 4 Fe(3+) + 2 hydrogen sulfide + 2 5'-deoxyadenosine + 2 L-methionine + 2 reduced [2Fe-2S]-[ferredoxin] [RHEA:16585]
